5-phospho-alpha-D-ribose 1-diphosphate biosynthesis in Macrococcus lamae

Class: Metabolic intermediate biosynthesis. Proteins placed by automatic annotation (unreviewed entries).

Sub-pathway: 5-phospho-alpha-D-ribose 1-diphosphate from D-ribose 5-phosphate (route I)
Step 1 of 1: ribose-phosphate diphosphokinase (EC 2.7.6.1). Genes: prs (ERX29_09285, A0A4R6BSN1)
  D-ribose 5-phosphate + ATP = 5-phospho-alpha-D-ribose 1-diphosphate + AMP + H(+) [RHEA:15609]

Not placed at a step:
Member: phosphopentomutase (EC 5.4.2.7). Genes: deoB (ERX29_06870, A0A4R6BTY7)
  2-deoxy-alpha-D-ribose 1-phosphate = 2-deoxy-D-ribose 5-phosphate [RHEA:27658]
  alpha-D-ribose 1-phosphate = D-ribose 5-phosphate [RHEA:18793]
